# Pentose phosphate pathway - Bartonella alsatica
KEGG pathway bals00030
Organism: Bartonella alsatica (Prokaryotes > Bacteria > Alphaproteobacteria > Bartonella)
Projected from a reference pathway through KEGG orthologs, so not all of it need apply to this organism.
Class: Metabolism > Carbohydrate metabolism

Pentose phosphate pathway, non-oxidative phase, fructose-6P => ribose-5P (module M00007, complete in this genome):
(1) D-Fructose 6-phosphate + D-Glyceraldehyde 3-phosphate <=> D-Erythrose 4-phosphate + D-Xylulose 5-phosphate (R01067, EC 2.2.1.1). Catalysed by transketolase: tkt (HWV54_03210).
(2) D-Erythrose 4-phosphate + D-Fructose 6-phosphate <=> Sedoheptulose 7-phosphate + D-Glyceraldehyde 3-phosphate. Sedoheptulose 7-phosphate + D-Glyceraldehyde 3-phosphate <=> D-Erythrose 4-phosphate + D-Fructose 6-phosphate (R08575, EC 2.2.1.2). Catalysed by transaldolase: fsa (HWV54_03360).
(3) Sedoheptulose 7-phosphate + D-Glyceraldehyde 3-phosphate <=> D-Ribose 5-phosphate + D-Xylulose 5-phosphate (R01641, EC 2.2.1.1). Catalysed by transketolase: tkt.
(4) D-Xylulose 5-phosphate <=> D-Ribulose 5-phosphate. D-Ribulose 5-phosphate <=> D-Xylulose 5-phosphate (R01529, EC 5.1.3.1). Catalysed by ribulose-phosphate 3-epimerase: HWV54_00645.
(5) D-Ribulose 5-phosphate <=> D-Ribose 5-phosphate. D-Ribose 5-phosphate <=> D-Ribulose 5-phosphate (R01056, EC 5.3.1.6). Catalysed by ribose 5-phosphate isomerase A: rpiA (HWV54_00245).

Pentose phosphate pathway (Pentose phosphate cycle) (module M00004, partly present):
(1) beta-D-Glucose 6-phosphate => D-Glucono-1,5-lactone 6-phosphate. beta-D-Glucose 6-phosphate + NADP+ <=> D-Glucono-1,5-lactone 6-phosphate + NADPH + H+ (R02736, EC 1.1.1.363, 1.1.1.49). Catalysed by glucose-6-phosphate 1-dehydrogenase: zwf (HWV54_05410). Alternatively: beta-D-Glucose 6-phosphate + NAD+ <=> D-Glucono-1,5-lactone 6-phosphate + NADH + H+ (R10907, EC 1.1.1.363). Catalysed by glucose-6-phosphate 1-dehydrogenase: zwf.
(2) D-Glucono-1,5-lactone 6-phosphate => 6-Phospho-D-gluconate. D-Glucono-1,5-lactone 6-phosphate + H2O <=> 6-Phospho-D-gluconate (R02035, EC 3.1.1.31). Catalysed by 6-phosphogluconolactonase: pgl (HWV54_05415).
(3) 6-Phospho-D-gluconate => D-Ribulose 5-phosphate. Reaction R01528 or R10221. No gene is listed for this step.
(4) D-Ribulose 5-phosphate <=> D-Xylulose 5-phosphate. Reaction R01529 (HWV54_00645), as in step 4 of module M00007.
(5) From the product of step 3: D-Ribulose 5-phosphate <=> D-Ribose 5-phosphate. Reaction R01056 (rpiA), as in step 5 of module M00007.
(6) D-Ribose 5-phosphate + D-Xylulose 5-phosphate <=> Sedoheptulose 7-phosphate + D-Glyceraldehyde 3-phosphate. Reaction R01641 (tkt), as in step 3 of module M00007.
(7) Sedoheptulose 7-phosphate + D-Glyceraldehyde 3-phosphate <=> D-Erythrose 4-phosphate + D-Fructose 6-phosphate. Reaction R08575 (fsa), as in step 2 of module M00007.
(8) D-Erythrose 4-phosphate + D-Xylulose 5-phosphate <=> D-Fructose 6-phosphate + D-Glyceraldehyde 3-phosphate. Reaction R01067 (tkt), as in step 1 of module M00007.
(9) D-Fructose 6-phosphate <=> alpha-D-Glucose 6-phosphate. alpha-D-Glucose 6-phosphate <=> D-Fructose 6-phosphate (R13199, EC 5.3.1.9). Catalysed by glucose-6-phosphate isomerase: pgi (HWV54_04580).
(10) alpha-D-Glucose 6-phosphate <=> beta-D-Glucose 6-phosphate (R02739, EC 5.3.1.9). Catalysed by glucose-6-phosphate isomerase: pgi.

Further reactions:
* D-Fructose 1,6-bisphosphate <=> D-Glyceraldehyde 3-phosphate. D-Fructose 1,6-bisphosphate <=> Glycerone phosphate + D-Glyceraldehyde 3-phosphate (R01068, EC 4.1.2.13). Catalysed by fructose-bisphosphate aldolase, class I: HWV54_03195.
* D-Ribose 5-phosphate <=> 5-Phospho-alpha-D-ribose 1-diphosphate. ATP + D-Ribose 5-phosphate <=> AMP + 5-Phospho-alpha-D-ribose 1-diphosphate (R01049, EC 2.7.6.1). Catalysed by ribose-phosphate pyrophosphokinase: HWV54_01670.
* D-Fructose 1,6-bisphosphate => D-Fructose 6-phosphate. D-Fructose 1,6-bisphosphate + H2O <=> D-Fructose 6-phosphate + Orthophosphate (R00762, EC 3.1.3.11). Catalysed by fructose-1,6-bisphosphatase II / sedoheptulose-1,7-bisphosphatase: glpX (HWV54_00790).
* alpha-D-Glucose 6-phosphate <=> beta-D-Fructose 6-phosphate (R02740, EC 5.3.1.9). Catalysed by glucose-6-phosphate isomerase: pgi.
* alpha-D-Ribose 1-phosphate <=> D-Ribose 5-phosphate (R01057, EC 5.4.2.2). Catalysed by phosphoglucomutase: HWV54_02665.

Modules complete in this genome:
* PRPP biosynthesis, ribose-5P => PRPP (M00005)
* Pentose phosphate pathway, non-oxidative phase, fructose-6P => ribose-5P (M00007)
